Organism: Oryza sativa ssp. indica
Source: MapMan bin assignment (PLAZA 5.0)

Regulatory protein (1):
OsR498G0815537500.01

Regulatory protein (2):
OsR498G0305695700.01, OsR498G0100197100.01

Lignin polymerization scaffold protein (5):
OsR498G0815026700.01, OsR498G0408700100.01, OsR498G0204173500.01, OsR498G0611937500.01, OsR498G0204758400.01

MapMan bin: Cell wall organisation > Casparian strip formation
Identifier: 21.10
Parent bin: Cell wall organisation
Child terms with annotated genes: Cell wall organisation > Casparian strip formation > regulatory protein (MYB36) (1); Cell wall organisation > Casparian strip formation > regulatory protein (ESB1) (2); Cell wall organisation > Casparian strip formation > lignin polymerization scaffold protein (CASP) (5)
